Phytohormone action > auxin > biosynthesis > indole-3-acetamide (IAM) pathway
Acer truncatum, MapMan bin assignment (PLAZA 5.0)

Identifier: 11.2.1.2
Parent bin: Phytohormone action > auxin > biosynthesis
Child terms with annotated genes: Phytohormone action > auxin > biosynthesis > indole-3-acetamide (IAM) pathway > indole-3-acetamide hydrolase (1)

Phytohormone action > auxin > biosynthesis > indole-3-acetamide (IAM) pathway > indole-3-acetamide hydrolase (1):
Atru.chr2.445
